# Signaling pathways regulating pluripotency of stem cells - Bos mutus (wild yak)
KEGG pathway bom04550
Organism: Bos mutus (wild yak) (Eukaryotes > Animals > Mammals > Artiodactyla)
Genes are placed on KEGG's reference pathway by orthology. The organism may not use every step.
Class: Cellular Processes > Cellular community - eukaryotes

Interactions and regulation (reference wiring, genes placed by orthology):
* LIF activates LIFR/IL6ST.
* LIFR/IL6ST activates JAK1/JAK2/JAK3, GRB2 and PIK3CD group (PIK3CD, PIK3CA, PIK3CB, PIK3R1, PIK3R3, PIK3R2).
* PIK3CD group indirectly activates AKT3/AKT2/AKT1.
* GRB2 indirectly activates MAP2K1/MAP2K2.
* MAP2K1/MAP2K2 activates MAPK3/MAPK1 by phosphorylation.
* MAPK3/MAPK1 inhibits TBX3.
* TBX3 induces expression of NANOG.
* NANOG induces expression of POU5F1.
* POU5F1 induces expression of SOX2.
* SOX2 induces expression of NANOG.
* JAK1/JAK2/JAK3 activates STAT3.
* STAT3 induces expression of KLF4 and MYC.
* KLF4 induces expression of SOX2.
* INHBA group (INHBA, INHBB, INHBC, INHBE) activates ACVR1B group (ACVR1B, ACVR1C, ACVR2A, ACVR2B).
* ACVR1B group activates SMAD2/SMAD3.
* NODAL activates ACVR1B group.
* BMP4 activates BMPR1A group (BMPR1A, BMPR1B, ACVR1, BMPR2).
* BMPR1A group activates SMAD1/SMAD5/SMAD9.
* BMPR1A group indirectly inhibits MAPK3/MAPK1 and MAPK13 group (MAPK13, MAPK14, MAPK12, MAPK11).
* SMAD1/SMAD5/SMAD9 induces expression of DUSP9 and ID1 group (ID1, ID2, ID3, ID4).
* SMAD1/SMAD5/SMAD9 binds SMAD4.
* DUSP9 inhibits MAPK3/MAPK1.
* WNT1 group (WNT1, WNT2B, WNT2, WNT3A, WNT3, WNT4, WNT5A, WNT5B, WNT6, WNT7A, WNT7B, WNT8A, WNT8B, WNT9A, WNT9B, WNT10B, WNT10A, WNT11, WNT16, 102287042 [WNT7]) activates FZD2 group (FZD2, FZD3, FZD4, FZD8, FZD5, FZD6, FZD1, FZD7, FZD10, FZD9).
* FZD2 group activates DVL2/DVL3/DVL1.
* DVL2/DVL3/DVL1 inhibits GSK3B.
* GSK3B inhibits CTNNB1 by phosphorylation.
* CTNNB1 inhibits TCF3.
* TCF3 represses expression of ESRRB.
* The complex of APC/APC2 + AXIN1/AXIN2 + CTNNB1 activates TCF7.
* SMAD2/SMAD3 binds SMAD4.
* FGF2 activates FGFR1 group (FGFR1, FGFR2, FGFR3, FGFR4).
* FGFR1 group activates HRAS group (HRAS, KRAS, NRAS, 102278591 [HRAS]) and PIK3CD group.
* HRAS group activates RAF1.
* RAF1 activates MAP2K1/MAP2K2 by phosphorylation.
* IGF1 activates IGF1R.
* IGF1R activates PIK3CD group.
* WNT1 group activates FZD2 group.
* GSK3B inhibits MYC by phosphorylation.

Genes:
* WNT2B (102285570): protein Wnt-2b isoform X1 [K00182]
* WNT2 (102288008): protein Wnt-2 [K00182]
* WNT3A (102275609): protein Wnt-3a isoform X2 [K00312]
* WNT3 (102281377): proto-oncogene Wnt-3 [K00312]
* WNT4 (102269858): protein Wnt-4 isoform X1 [K00408]
* WNT5A (102269211): protein Wnt-5a isoform X1 [K00444]
* WNT5B (102276467): protein Wnt-5b [K00444]
* WNT6 (102286828): protein Wnt-6 [K00445]
* WNT7A (102279575): protein Wnt-7a [K00572]
* WNT7B (102284700): protein Wnt-7b [K00572]
* 102287042: protein Wnt-7b [K00572]
* WNT8A (102285045): protein Wnt-8a [K00714]
* WNT8B (102285959): protein Wnt-8b [K00714]
* PIK3CD (102274461): phosphatidylinositol 4,5-bisphosphate 3-kinase catalytic subunit delta isoform isoform X1 [K00922; EC 2.7.1.153]
* PIK3CA (102274553): phosphatidylinositol 4,5-bisphosphate 3-kinase catalytic subunit alpha isoform [K00922; EC 2.7.1.153]
* PIK3CB (102277548): phosphatidylinositol 4,5-bisphosphate 3-kinase catalytic subunit beta isoform [K00922; EC 2.7.1.153]
* WNT9A (102278321): protein Wnt-9a [K01064]
* WNT9B (102283149): protein Wnt-9b [K01064]
* WNT10B (102267865): protein Wnt-10b isoform X1 [K01357]
* WNT10A (102276805): protein Wnt-10a [K01357]
* WNT11 (102266913): protein Wnt-11 [K01384]
* WNT16 (102274851): protein Wnt-16 [K01558]
* APC (102272116): APC, WNT signaling pathway regulator [K02085]
* APC2 (102282143): APC2, WNT signaling pathway regulator [K02085]
* CTNNB1 (102275011): catenin beta 1 [K02105]
* AXIN1 (102267637): axin 1 [K02157]
* FZD2 (102277539): frizzled-2 [K02235]
* FZD3 (102273339): frizzled class receptor 3 [K02329]
* DVL2 (102273776): segment polarity protein dishevelled homolog DVL-2 isoform X2 [K02353]
* DVL3 (102280462): segment polarity protein dishevelled homolog DVL-3 isoform X1 [K02353]
* DVL1 (102287954): segment polarity protein dishevelled homolog DVL-1 isoform X1 [K02353]
* FZD4 (102286685): frizzled-4 [K02354]
* FZD8 (102276331): frizzled-8 [K02375]
* FZD5 (102282966): frizzled-5 [K02375]
* FZD6 (102265247): frizzled-6 [K02376]
* FZD1 (102269934): frizzled-1 [K02432]
* FZD7 (102275255): frizzled-7 [K02432]
* TCF7 (102266633): transcription factor 7 (T-cell specific, HMG-box) [K02620]
* PIK3R1 (102266922): phosphatidylinositol 3-kinase regulatory subunit alpha isoform X1 [K02649]
* PIK3R3 (102280296): phosphatidylinositol 3-kinase regulatory subunit gamma isoform X1 [K02649]
* PIK3R2 (102286868): phosphatidylinositol 3-kinase regulatory subunit beta [K02649]
* HRAS (102277011): GTPase HRas isoform X1 [K02833]
* 102278591: GTPase HRas [K02833]
* FZD10 (102267470): frizzled-10 [K02842]
* FZD9 (102272449): frizzled-9 [K02842]
* GSK3B (102275260): glycogen synthase kinase-3 beta isoform X1 [K03083; EC 2.7.11.26]
* WNT1 (102268143): proto-oncogene Wnt-1 [K03209]
* FGFR1 (102267776): fibroblast growth factor receptor 1 isoform X1 [K04362; EC 2.7.10.1]
* GRB2 (102286241): growth factor receptor-bound protein 2 [K04364]
* RAF1 (102288216): RAF proto-oncogene serine/threonine-protein kinase isoform X1 [K04366; EC 2.7.11.1]
* MAP2K1 (102280670): dual specificity mitogen-activated protein kinase kinase 1 isoform X1 [K04368; EC 2.7.12.2]
* MAP2K2 (102271710): dual specificity mitogen-activated protein kinase kinase 2 isoform X2 [K04369; EC 2.7.12.2]
* MAPK3 (102272368): mitogen-activated protein kinase 3 [K04371; EC 2.7.11.24]
* MAPK1 (102284931): mitogen-activated protein kinase 1 [K04371; EC 2.7.11.24]
* MYC (102274304): LOW QUALITY PROTEIN: myc proto-oncogene protein [K04377]
* AXIN2 (102278168): axin 2 [K04385]
* MAPK13 (102271030): mitogen-activated protein kinase 13 isoform X1 [K04441; EC 2.7.11.24]
* MAPK14 (102271320): mitogen-activated protein kinase 14 isoform X1 [K04441; EC 2.7.11.24]
* MAPK12 (102285848): LOW QUALITY PROTEIN: mitogen-activated protein kinase 12 [K04441; EC 2.7.11.24]
* MAPK11 (106701244): mitogen-activated protein kinase 11 isoform X1 [K04441; EC 2.7.11.24]
* JAK2 (102278692): tyrosine-protein kinase JAK2 [K04447; EC 2.7.10.2]
* AKT3 (102265427): RAC-gamma serine/threonine-protein kinase isoform X1 [K04456; EC 2.7.11.1]
* AKT2 (102275199): AKT serine/threonine kinase 2 [K04456; EC 2.7.11.1]
* AKT1 (102283212): RAC-alpha serine/threonine-protein kinase [K04456; EC 2.7.11.1]
* SMAD2 (102286495): mothers against decapentaplegic homolog 2 isoform X1 [K04500]
* SMAD4 (102265995): mothers against decapentaplegic homolog 4 [K04501]
* BMP4 (102266106): bone morphogenetic protein 4 [K04662]
* NODAL (102269194): nodal growth differentiation factor [K04666]
* INHBA (102277358): inhibin beta A subunit [K04667]
* 102267059: left-right determination factor 2-like [K04668]
* 102274414: LOW QUALITY PROTEIN: left-right determination factor 2 [K04668]
* ACVR2A (102269861): activin A receptor type 2A [K04670; EC 2.7.11.30]
* BMPR2 (102276585): bone morphogenetic protein receptor type 2 [K04671; EC 2.7.11.30]
* BMPR1A (102269707): bone morphogenetic protein receptor type 1A [K04673; EC 2.7.11.30]
* ACVR1 (102275369): activin A receptor type 1 [K04675; EC 2.7.11.30]
* SMAD1 (102266322): mothers against decapentaplegic homolog 1 [K04676]
* ID1 (102278275): DNA-binding protein inhibitor ID1 [K04680]
* STAT3 (102282282): signal transducer and activator of transcription 3 isoform X1 [K04692]
* LIFR (102272060): leukemia inhibitory factor receptor [K05058]
* IL6ST (102280532): interleukin-6 receptor subunit beta isoform X1 [K05060]
* IGF1R (102278105): insulin-like growth factor 1 receptor [K05087; EC 2.7.10.1]
* FGFR2 (102270743): fibroblast growth factor receptor 2 isoform X1 [K05093; EC 2.7.10.1]
* FGFR3 (102264670): fibroblast growth factor receptor 3 isoform X1 [K05094; EC 2.7.10.1]
* FGFR4 (102267813): fibroblast growth factor receptor 4 isoform X1 [K05095; EC 2.7.10.1]
* LIF (102271576): leukemia inhibitory factor [K05419]
* IGF1 (102272009): insulin-like growth factor 1 isoform X3 [K05459]
* KRAS (102286500): GTPase KRas isoform X1 [K07827]
* NRAS (102269203): GTPase NRas [K07828]
* ONECUT1 (102284576): one cut domain, family member 1 (hepatocyte nuclear factor 6) [K08026]
* PAX6 (102274155): paired box protein 6 [K08031]
* ESRRB (102264356): estrogen-related receptor beta [K08553]
* TCF3 (102273101): transcription factor E2-alpha [K09063]
* HAND1 (102270674): heart-and neural crest derivatives-expressed protein 1 [K09071]
* NEUROG1 (102269332): neurogenin 1 [K09081]
* HOXB1 (102275856): homeobox protein HoxA/B/D1 [K09301]
* HOXA1 (102284072): homeobox protein HoxA/B/D1 [K09301]
* HOXD1 (106700529): homeobox protein HoxA/B/D1 [K09301]
* OTX1 (102287209): homeobox protein OTX1 [K09326]
* HESX1 (102267183): homeobox protein expressed in ES cells 1 [K09354]
* POU5F1 (102279076): POU class 5 homeobox 1 [K09367]
* ISL1 (102277581): insulin gene enhancer protein ISL-1 [K09370]
* ZFHX3 (102279078): zinc finger homeobox protein 3 [K09378]
* NANOG (102287867): homeobox protein Nanog [K10164]
* TBX3 (102274762): T-box protein 3 [K10177]
* RIF1 (102264857): telomere-associated protein RIF1 isoform X1 [K11138]
* JAK1 (102286137): tyrosine-protein kinase JAK1 [K11217; EC 2.7.10.2]
* JAK3 (102286011): tyrosine-protein kinase JAK3 [K11218; EC 2.7.10.2]
* KAT6A (102283701): lysine acetyltransferase 6A [K11305; EC 2.3.1.48]
* SETDB1 (102288279): SET domain bifurcated 1 [K11421; EC 2.1.1.366]
* BMI1 (102272593): BMI1 proto-oncogene, polycomb ring finger [K11459]
* PCGF2 (102285073): polycomb group RING finger protein 2 [K11460]
* PCGF6 (102268930): polycomb group RING finger protein 6 [K11470]
* JARID2 (102283984): protein Jumonji [K11478]
* PCGF1 (102270055): polycomb group RING finger protein 1 [K11487]
* PCGF3 (102283075): polycomb group RING finger protein 3 [K11488]
* PCGF5 (102274893): polycomb group RING finger protein 5 [K11489]
* ACVR1B (102287655): activin A receptor type 1B [K13567; EC 2.7.11.30]
* ACVR1C (102275656): activin A receptor type 1C [K13568; EC 2.7.11.30]
* BMPR1B (102284193): bone morphogenetic protein receptor type 1B [K13578; EC 2.7.11.30]
* ACVR2B (102281557): activin A receptor type 2B [K13596; EC 2.7.11.30]
* SMARCAD1 (102267999): SWI/SNF-related matrix-associated actin-dependent regulator of chromatin subfamily A containing DEAD/H box 1 [K14439; EC 5.6.2.-]
* MEIS1 (102269356): homeobox protein Meis1 [K15613]
* SMAD5 (102281606): mothers against decapentaplegic homolog 5 [K16790]
* SMAD9 (102277061): mothers against decapentaplegic homolog 9 [K16791]
* SOX2 (102282812): transcription factor SOX2 (SOX group B) [K16796]
* ID2 (102281000): DNA-binding protein inhibitor ID2 [K17693]
* ID3 (102267904): DNA-binding protein inhibitor ID3 [K17694]
* ID4 (102268711): DNA-binding protein inhibitor ID4 [K17695]
* KLF4 (102271617): krueppel-like factor 4 [K17846]
* MYF5 (102278665): myogenic factor 5 [K18484]
* ZIC3 (102264674): zinc finger protein ZIC 3 [K18487]
* DLX5 (102272132): homeobox protein DLX5 [K18489]
* LHX5 (102287744): LIM homeobox protein 5 [K18493]
* FGF2 (102284897): fibroblast growth factor 2 [K18497]
* DUSP9 (102275574): dual specificity protein phosphatase 9 [K18498; EC 3.1.3.16, 3.1.3.48]
* SKIL (102268321): Ski-like protein [K18499]
* INHBB (102285089): inhibin beta B subunit [K22687]
* INHBC (102285552): inhibin beta C subunit [K22688]
* INHBE (102285272): inhibin beta E subunit [K22689]
* SMAD3 (102282627): mothers against decapentaplegic homolog 3 [K23605]
